One subsystem of EMBL GEMs Chitinophaga terrae Kim and Jung 2007 DSM 23920, a genome-scale metabolic model of Chitinophaga terrae Kim and Jung 2007 DSM 23920: 10 reactions and 13 genes.
The model file names no subsystems; reactions are grouped by the subsystem or pathway that their identifiers have in BiGG, VMH, KEGG or MetaCyc, so a group may be only a fragment of its pathway.

- Nicotinamide adenine dinucleotide phosphate + D-Serine <-> 2-Aminomalonate semialdehyde + H+ + Nicotinamide adenine dinucleotide phosphate - reduced in the cytosol. D-serine dehydrogenase, encoded by WP_089762785.1.
- Nicotinamide adenine dinucleotide phosphate + L-Serine <-> 2-Aminomalonate semialdehyde + H+ + Nicotinamide adenine dinucleotide phosphate - reduced in the cytosol. L-serine dehydrogenase (EC 1.1.1.276), encoded by WP_089762785.1 or WP_089765031.1.
- ATP + (R)-Glycerate -> D-Glycerate 2-phosphate + ADP + H+ in the cytosol. Glycerate kinase (EC 2.7.1.31), encoded by WP_089764318.1.
- 3-Phospho-D-glycerate + Nicotinamide adenine dinucleotide -> 3-Phosphohydroxypyruvate + H+ + Nicotinamide adenine dinucleotide - reduced in the cytosol. Phosphoglycerate dehydrogenase (EC 1.1.1.95), encoded by WP_089758720.1 or WP_089762323.1.
- 3-Phosphohydroxypyruvate + L-Glutamate -> 2-Oxoglutarate + O-Phospho-L-serine in the cytosol. Phosphoserine transaminase (EC 2.6.1.52), encoded by WP_089758565.1.
- H2O + O-Phospho-L-serine -> Phosphate + L-Serine in the cytosol. Phosphoserine phosphatase (L-serine) (EC 3.1.3.3), encoded by WP_089761088.1 or WP_089766210.1.
- L-Serine + 5,6,7,8-Tetrahydrofolate <-> Glycine + H2O + 5,10-Methylenetetrahydrofolate in the cytosol. Glycine hydroxymethyltransferase, reversible (EC 2.1.2.1), encoded by WP_089762581.1.
- Acetyl-CoA + Glycine <-> L-2-Amino-3-oxobutanoate + Coenzyme A in the cytosol. Glycine C-acetyltransferase (EC 2.3.1.37), encoded by WP_089760235.1 or WP_089761464.1 or WP_089765239.1.
- L-Serine -> Ammonium + Pyruvate in the cytosol. L-serine deaminase (EC 4.3.1.19), encoded by WP_089757641.1.
- D-Serine -> Ammonium + Pyruvate in the cytosol. D-serine deaminase (EC 4.3.1.18), encoded by WP_089757641.1.

Subsystem: Glycine and Serine Metabolism